# Cornified envelope formation - Arvicanthis niloticus (African grass rat)
KEGG pathway anu04382
Organism: Arvicanthis niloticus (African grass rat) (Eukaryotes > Animals > Mammals > Rodents)
The steps and any description are KEGG's general ones. This genome's genes are matched to them by orthology.
Class: Organismal Systems > Development and regeneration

Interactions and regulation (reference wiring, genes placed by orthology)
* Ultra-long-chain omega-hydroxy fatty acid binds the complex of Krt82 group (Krt82, Krt71, Krt84, Krt79, Krt4, Krt2, Krt77, Krt1, Krt5, Krt6a, Krt8, Krt7, Krt80, 117718561 [KRT2], 117718562 [KRT2], 117718627 [KRT2], 117718628 [KRT2], 117718629 [KRT2], 117718747 [KRT2], 117718764 [KRT2], 117718769 [KRT2], 117718782 [KRT2], 117718791 [KRT2], 117718806 [KRT2], 117718936 [KRT2], 117719049 [KRT2], 117719071 [KRT2]) + Dsg1 group (Dsg1, Dsg2, Dsg3, Dsg4).

Genes
* Sptlc2 (117697228): serine palmitoyltransferase [K00654; EC 2.3.1.50]
* Sptlc3 (117704431): serine palmitoyltransferase 3 [K00654; EC 2.3.1.50]
* Sptlc1 (117713981): serine palmitoyltransferase 1 [K00654; EC 2.3.1.50]
* Sptlc2 (143436917): serine palmitoyltransferase 2 [K00654; EC 2.3.1.50]
* Ugcg (117708951): ceramide glucosyltransferase [K00720; EC 2.4.1.80]
* Gba1 (117707070): lysosomal acid glucosylceramidase [K01201; EC 3.2.1.45]
* Furin (117719570): furin isoform X1 [K01349; EC 3.4.21.75]
* Capn1 (117708552): calpain-1 catalytic subunit [K01367; EC 3.4.22.52]
* Blmh (117710874): bleomycin hydrolase [K01372; EC 3.4.22.40]
* Padi2 (117709135): protein-arginine deiminase type-2 [K01481; EC 3.5.3.15]
* Padi6 (117709355): inactive protein-arginine deiminase type-6 [K01481; EC 3.5.3.15]
* Padi1 (117709624): protein-arginine deiminase type-1 [K01481; EC 3.5.3.15]
* Padi3 (117709625): protein-arginine deiminase type-3 [K01481; EC 3.5.3.15]
* Hal (117696417): histidine ammonia-lyase [K01745; EC 4.3.1.3]
* Hal (143436083): histidine ammonia-lyase [K01745; EC 4.3.1.3]
* Ppp2r1b (117699505): serine/threonine-protein phosphatase 2A 65 kDa regulatory subunit A beta isoform isoform X1 [K03456]
* Ppp2r1a (117700879): serine/threonine-protein phosphatase 2A 65 kDa regulatory subunit A alpha isoform [K03456]
* Ppp2r1b (143439183): serine/threonine-protein phosphatase 2A regulatory subunit A [K03456]
* Ppp2r1a (143440954): serine/threonine-protein phosphatase 2A regulatory subunit A [K03456]
* Ppp2r2a (117705373): serine/threonine-protein phosphatase 2A 55 kDa regulatory subunit B alpha isoform isoform X1 [K04354]
* Ppp2r2d (117710161): serine/threonine-protein phosphatase 2A 55 kDa regulatory subunit B delta isoform isoform X1 [K04354]
* Ppp2r2c (117712931): protein phosphatase 2, regulatory subunit B, gamma [K04354]
* Ppp2r2b (117719763): serine/threonine-protein phosphatase 2A 55 kDa regulatory subunit B beta isoform isoform X1 [K04354]
* Ppp2ca (117709998): serine/threonine-protein phosphatase 2A catalytic subunit alpha isoform [K04382; EC 3.1.3.16]
* Ppp2cb (117721629): serine/threonine-protein phosphatase 2A catalytic subunit beta isoform [K04382; EC 3.1.3.16]
* Casp14 (143435912): caspase 14 [K04401; EC 3.4.22.-]
* Kdsr (117716119): 3-ketodihydrosphingosine reductase [K04708; EC 1.1.1.102]
* Tgm1 (117705369): protein-glutamine gamma-glutamyltransferase K [K05619; EC 2.3.2.13]
* Tgm3 (117703832): protein-glutamine gamma-glutamyltransferase E [K05620; EC 2.3.2.13]
* Tgm5 (117703928): protein-glutamine gamma-glutamyltransferase 5 [K05622; EC 2.3.2.13]
* Abca12 (117705848): glucosylceramide transporter ABCA12 [K05646]
* Tjp1 (117703064): tight junction protein ZO-1 isoform X1 [K05701]
* Cldn18 (117693587): claudin-18 isoform X1 [K06087]
* Cldn2 (117693950): claudin-2 [K06087]
* 117693995: claudin-34-like [K06087]
* 117694026: claudin-34-like [K06087]
* 117694071: claudin-34-like [K06087]
* Cldn4 (117697673): claudin-4 [K06087]
* Cldn3 (117698041): claudin-3 [K06087]
* 117698088: claudin-13-like [K06087]
* 117698089: claudin-13-like [K06087]
* 117698090: claudin-13-like [K06087]
* 117698091: claudin-13-like [K06087]
* Cldn15 (117698174): claudin-15 [K06087]
* Cldn25 (117698869): putative claudin-25 [K06087]
* Cldn20 (117700167): claudin-20 [K06087]
* Cldn10 (117705465): claudin-10 isoform X1 [K06087]
* Cldn11 (117706978): claudin-11 [K06087]
* Cldn19 (117708198): claudin-19 [K06087]
* Cldn6 (117711467): claudin-6 [K06087]
* Cldn9 (117711550): claudin-9 [K06087]
* Cldn7 (117711646): claudin-7 [K06087]
* Cldn5 (117717839): claudin-5 [K06087]
* Cldn17 (117717897): claudin-17 [K06087]
* Cldn14 (117717922): claudin-14 isoform X1 [K06087]
* Cldn8 (117717931): claudin-8 [K06087]
* Cldn16 (117718096): claudin-16 [K06087]
* Cldn1 (117718227): LOW QUALITY PROTEIN: claudin-1 [K06087]
* Cldn12 (117720853): claudin-12 [K06087]
* 117721466: claudin-22 [K06087]
* Cldn23 (117721602): claudin-23 [K06087]
* 117722060: claudin-22-like [K06087]
* Cldn4 (143437882): claudin [K06087]
* Cldn3 (143437883): claudin [K06087]
* Cldn15 (143437931): claudin [K06087]
* Cldn25 (143438875): claudin [K06087]
* Cldn20 (143440095): claudin [K06087]
* Ocln (117724046): occludin isoform X1 [K06088]
* Col4a5 (117694087): LOW QUALITY PROTEIN: collagen alpha-5(IV) chain [K06237]
* Col4a6 (117694384): collagen alpha-6(IV) chain [K06237]
* Col4a1 (117721417): collagen alpha-1(IV) chain [K06237]
* Col4a2 (117721418): collagen alpha-2(IV) chain [K06237]
* Col4a3 (117722158): collagen alpha-3(IV) chain [K06237]
* Col4a4 (117722162): collagen alpha-4(IV) chain [K06237]
* Lama5 (117703277): laminin subunit alpha-5 [K06240]
* Lama3 (117719995): laminin subunit alpha-3 isoform X1 [K06240]
* Lamb3 (117716578): laminin subunit beta-3 [K06244]
* Lamc2 (117716126): laminin subunit gamma-2 [K06246]
* Itga6 (117703057): integrin alpha-6 isoform X1 [K06485]
* Itgb4 (117709978): integrin beta-4 isoform X1 [K06525]
* Dsg1 (117720028): desmoglein 1 [K07596]
* Dsg2 (117719852): desmoglein 2 [K07597]
* Dsg3 (117719869): desmoglein 3 [K07598]
* Dsg4 (117719962): desmoglein 4 [K07599]
* Dsc1 (117719918): desmocollin 1 [K07600]
* Col17a1 (117713073): collagen type XVII alpha [K07603]
* 117707171: keratin, type I cytoskeletal 18-like [K07604]
* Krt28 (117710115): keratin, type I cytoskeletal 28 [K07604]
* Krt26 (117710116): keratin, type I cytoskeletal 26 [K07604]
* Krt27 (117710117): keratin, type I cytoskeletal 27 [K07604]
* Krt25 (117710118): keratin, type I cytoskeletal 25 [K07604]
* Krt10 (117710119): keratin, type I cytoskeletal 10 isoform X1 [K07604]
* Krt12 (117710580): keratin, type I cytoskeletal 12 [K07604]
* 117710773: keratin, type I cuticular Ha3-II [K07604]
* Krt35 (117710823): keratin, type I cuticular Ha5 [K07604]
* 117710842: keratin, type I cuticular Ha6 [K07604]
* Krt32 (117710845): keratin, type I cuticular Ha2 [K07604]
* Krt23 (117710888): keratin, type I cytoskeletal 23 [K07604]
* Krt24 (117711030): keratin, type I cytoskeletal 24 isoform X1 [K07604]
* Krt40 (117711090): keratin, type I cytoskeletal 40 isoform X1 [K07604]
* Krt39 (117711154): keratin, type I cytoskeletal 39 [K07604]
* 117711437: keratin, type I cuticular Ha1 [K07604]
* Krt34 (117711438): keratin, type I cuticular Ha4 [K07604]
* Krt20 (117711748): keratin, type I cytoskeletal 20 [K07604]
* Krt13 (117711769): keratin, type I cytoskeletal 13 [K07604]
* 117711889: keratin, type I cuticular Ha3-I [K07604]
* 117711922: keratin, type I cytoskeletal 16 [K07604]
* 117711923: keratin, type I cytoskeletal 42 [K07604]
* 117711924: keratin, type I cytoskeletal 16-like isoform X1 [K07604]
* 117711925: keratin, type I cytoskeletal 17 [K07604]
* 117711926: keratin, type I cytoskeletal 16-like isoform X1 [K07604]
* Krt9 (117711927): keratin, type I cytoskeletal 9 [K07604]
* 117711928: keratin, type I cytoskeletal 14 [K07604]
* Krt15 (117711929): keratin, type I cytoskeletal 15 [K07604]
* Krt19 (117711930): keratin, type I cytoskeletal 19 [K07604]
* Krt18 (117718416): keratin, type I cytoskeletal 18 [K07604]
* 117718561: keratin, type II cuticular Hb6 [K07605]
* 117718562: keratin, type II cuticular Hb1-like [K07605]
* 117718627: keratin, type II cytoskeletal 6A-like isoform X1 [K07605]
* 117718628: keratin, type II cytoskeletal 75 [K07605]
* 117718629: keratin, type II cytoskeletal cochleal-like [K07605]
* Krt82 (117718630): keratin, type II cuticular Hb2 [K07605]
* Krt71 (117718689): keratin, type II cytoskeletal 71 [K07605]
* Krt84 (117718722): keratin, type II cuticular Hb4 isoform X1 [K07605]
* 117718747: keratin, type II cytoskeletal 2 oral [K07605]
* Krt79 (117718751): keratin, type II cytoskeletal 79 [K07605]
* Krt4 (117718752): keratin, type II cytoskeletal 4 [K07605]
* Krt2 (117718761): keratin, type II cytoskeletal 2 epidermal [K07605]
* 117718764: keratin, type II cuticular Hb5 [K07605]
* 117718769: keratin, type II cytoskeletal 72 isoform X1 [K07605]
* Krt77 (117718780): keratin, type II cytoskeletal 1b isoform X1 [K07605]
* 117718782: keratin, type II cuticular 87 [K07605]
* 117718791: keratin, type II cuticular Hb1 [K07605]
* Krt1 (117718804): keratin, type II cytoskeletal 1 [K07605]
* 117718806: LOW QUALITY PROTEIN: keratin, type II cytoskeletal 74-like [K07605]
* Krt5 (117718845): keratin, type II cytoskeletal 5 [K07605]
* Krt6a (117718846): keratin, type II cytoskeletal 6A [K07605]
* Krt8 (117718926): keratin, type II cytoskeletal 8 [K07605]
* 117718936: keratin, type II cytoskeletal 6A-like [K07605]
* 117719049: keratin, type II cytoskeletal 73 isoform X1 [K07605]
* 117719071: keratin, type II cytoskeletal 78-like isoform X1 [K07605]
* Krt7 (117719172): keratin, type II cytoskeletal 7 [K07605]
* Krt80 (117719232): keratin, type II cytoskeletal 80 [K07605]
* Alox12b (117711317): arachidonate 12-lipoxygenase (R-type) [K08021; EC 1.13.11.-]
* Prss8 (117707635): prostasin [K08664; EC 3.4.21.-]
* St14 (143438918): suppressor of tumorigenicity 14 protein [K08670; EC 3.4.21.109]
* Pcsk6 (117711679): proprotein convertase subtilisin/kexin type 6 [K08672; EC 3.4.21.-]
* Ephx2 (117706330): bifunctional epoxide hydrolase 2 isoform X1 [K08726; EC 3.3.2.10, 3.1.3.76]
* Slc27a4 (117703108): long-chain fatty acid transport protein 4 [K08745; EC 6.2.1.-]
* Slc27a1 (117721619): long-chain fatty acid transport protein 1 [K08745; EC 6.2.1.-]
* Jup (117710614): junction plakoglobin [K10056]
* Elovl1 (117708454): very long chain fatty acid elongase 1 [K10247; EC 2.3.1.199]
* Elovl4 (117725034): LOW QUALITY PROTEIN: very long chain fatty acid elongase 4 [K10249; EC 2.3.1.199]
* Dsp (117713617): desmoplakin isoform X1 [K10381]
* Dst (117722759): dystonin isoform X1 [K10382]
* Evpl (117710940): envoplakin [K10383]
* 117707371: filaggrin [K10384]
* Flg (117707373): filaggrin [K10384]
* Loricrin (117707725): loricrin [K10385]
* Ppl (117710495): periplakin [K10386]
* Pkp1 (117716349): plakophilin-1 isoform X1 [K10387]
* Plec (117718512): plectin isoform X1 [K10388]
* Ppp2r3a (117693399): serine/threonine-protein phosphatase 2A regulatory subunit B'' subunit alpha isoform X1 [K11583]
* Ppp2r3b (117699466): serine/threonine-protein phosphatase 2A regulatory subunit B'' subunit beta isoform X1 [K11583]
* Ppp2r3c (117716880): serine/threonine-protein phosphatase 2A regulatory subunit B'' subunit gamma [K11583]
* Ppp2r5e (117697124): LOW QUALITY PROTEIN: serine/threonine-protein phosphatase 2A 56 kDa regulatory subunit epsilon isoform [K11584]
* Ppp2r5c (117697356): serine/threonine-protein phosphatase 2A 56 kDa regulatory subunit gamma isoform isoform X1 [K11584]
* Ppp2r5b (117711068): serine/threonine-protein phosphatase 2A 56 kDa regulatory subunit beta isoform [K11584]
* 117712739: LOW QUALITY PROTEIN: serine/threonine-protein phosphatase 2A 56 kDa regulatory subunit gamma isoform-like [K11584]
* Ppp2r5a (117715951): serine/threonine-protein phosphatase 2A 56 kDa regulatory subunit alpha isoform [K11584]
* Ppp2r5d (117722325): serine/threonine-protein phosphatase 2A 56 kDa regulatory subunit delta isoform isoform X1 [K11584]
* Ppp2r5c (143436769): serine/threonine-protein phosphatase 2A regulatory subunit B' [K11584]
* Ppp2r5e (143437093): serine/threonine-protein phosphatase 2A regulatory subunit B' [K11584]
* Pkp2 (117718048): plakophilin 2 [K12642]
* Abhd5 (117693527): 1-acylglycerol-3-phosphate O-acyltransferase ABHD5 isoform X1 [K13699; EC 2.3.1.51]
* Col7a1 (117693215): collagen type VII alpha [K16628]
* Pnpla1 (117724871): omega-hydroxyceramide transacylase isoform X1 [K16813; EC 2.3.1.296]
* Gba2 (117709013): non-lysosomal glucosylceramidase isoform X1 [K17108; EC 3.2.1.45]
* S100a10 (117707145): protein S100-A10 [K17274]
* Cyp4f22 (143435932): ultra-long-chain fatty acid omega-hydroxylase isoform X1 [K17731; EC 1.14.14.177]
* Tchh (117707603): trichohyalin [K18626]
* Aloxe3 (117710950): hydroperoxide isomerase ALOXE3 isoform X1 [K18684; EC 4.2.1.152, 5.4.4.7]
* S100a8 (117707536): protein S100-A8 [K21127]
* 117707524: protein S100-A9 [K21128]
* Ephx3 (143435920): LOW QUALITY PROTEIN: epoxide hydrolase 3 [K22368; EC 3.3.2.10]
* 143435923: LOW QUALITY PROTEIN: epoxide hydrolase 3-like [K22368; EC 3.3.2.10]
* Cdsn (117724110): corneodesmosin [K23457]
* Hrnr (117707837): hornerin [K23757]
* S100a1 (117707091): protein S100-A1 [K23758]
* S100a3 (117707286): protein S100-A3 [K23760]
* S100a4 (117706585): protein S100-A4 [K23761]
* S100a5 (117707572): protein S100-A5 [K23762]
* S100a6 (117706575): protein S100-A6 [K23764]
* S100a11 (117707218): protein S100-A11/13 [K23765]
* S100a13 (117707475): protein S100-A11/13 [K23765]
* S100a14 (117707052): protein S100-A14 [K23767]
* S100a16 (117707870): protein S100-A16 [K23768]
* Tchhl1 (117707873): trichohyalin-like protein 1 [K23769]
* Sdr9c7 (117696416): short-chain dehydrogenase/reductase family 9C member 7 [K24425; EC 1.1.1.-]
* Asprv1 (117715221): retroviral-like aspartic protease 1 [K24552; EC 3.4.23.-]
* Cers3 (117711260): LOW QUALITY PROTEIN: ceramide synthase 3 [K24622; EC 2.3.1.297, 2.3.1.298]
* Ivl (117706604): involucrin [K28330]
* 117707216: uncharacterized protein LOC117707216 [K28331]
* 117707920: late cornified envelope protein 1F-like [K28332]
* Kazn (117708907): kazrin [K28344]
* Pkp3 (117694683): plakophilin 3 [K28841]
